Gut microbiome atlas model msp_0759: Transport
Organism: unclassified Clostridiales 5 (metagenomic species pangenome msp_0759)
147 reactions.
The model file names no subsystems; reactions are grouped by the subsystem or pathway that their identifiers have in BiGG, VMH, KEGG or MetaCyc, so a group may be only a fragment of its pathway.

1. t_Cl
   Cl- [boundary] <-> Cl- [cytosol]

2. t_Sulfate
   Sulfate [boundary] <-> Sulfate [cytosol]

3. t_Cu2+
   Cu2+ [boundary] <-> Cu2+ [cytosol]

4. t_Mg
   Mg [boundary] <-> Mg [cytosol]

5. t_Ca2+
   Ca2+ [boundary] <-> Ca2+ [cytosol]

6. t_NH3
   NH3 [boundary] <-> NH3 [cytosol]

7. t_H2O
   H2O [boundary] <-> H2O [cytosol]

8. t_Biomass
   Biomass [boundary] <-> Biomass [cytosol]

9. t_Butyrate
   Butyrate [boundary] <-> Butyrate [cytosol]

10. t_D-Lactate
   D-Lactate [boundary] <-> D-Lactate [cytosol]

11. t_Ethanol
   Ethanol [boundary] <-> Ethanol [cytosol]

12. t_Formate
   Formate [boundary] <-> Formate [cytosol]

13. t_H2
   H2 [boundary] <-> H2 [cytosol]

14. t_L-Lactate
   L-Lactate [boundary] <-> L-Lactate [cytosol]

15. t_Nitrite
   Nitrite [boundary] <-> Nitrite [cytosol]

16. t_Phosphate
   Phosphate [boundary] <-> Phosphate [cytosol]

17. t_Propionate
   Propionate [boundary] <-> Propionate [cytosol]

18. t_O2
   O2 [boundary] <-> O2 [cytosol]

19. t_D-Glucose
   D-Glucose [boundary] <-> D-Glucose [cytosol]

20. t_CO2
   CO2 [boundary] <-> CO2 [cytosol]

21. t_Acetate
   Acetate [boundary] <-> Acetate [cytosol]

22. t_Succinate
   Succinate [boundary] <-> Succinate [cytosol]

23. t_(S,S)-2,3-Butanediol
   (S,S)-2,3-Butanediol [boundary] <-> (S,S)-2,3-Butanediol [cytosol]

24. t_BDOH
   BDOH [boundary] <-> BDOH [cytosol]

25. t_H2S
   H2S [boundary] <-> H2S [cytosol]

26. t_Fe2
   Fe2+ [boundary] <-> Fe2+ [cytosol]

27. t_fe3
   fe3 [boundary] <-> fe3 [cytosol]

28. t_Acetaldehyde
   Acetaldehyde [boundary] <-> Acetaldehyde [cytosol]

29. t_Adenosine
   Adenosine [boundary] <-> Adenosine [cytosol]

30. t_AMP
   AMP [boundary] <-> AMP [cytosol]

31. t_Amylotriose
   Amylotriose [boundary] <-> Amylotriose [cytosol]

32. t_BIOT
   BIOT [boundary] <-> BIOT [cytosol]

33. t_Choline
   Choline [boundary] <-> Choline [cytosol]

34. t_Cytidine
   Cytidine [boundary] <-> Cytidine [cytosol]

35. t_Cytosine
   Cytosine [boundary] <-> Cytosine [cytosol]

36. t_DAlanine
   D-Alanine [boundary] <-> D-Alanine [cytosol]

37. t_Deoxyadenosine
   Deoxyadenosine [boundary] <-> Deoxyadenosine [cytosol]

38. t_Deoxyguanosine
   Deoxyguanosine [boundary] <-> Deoxyguanosine [cytosol]

39. t_Deoxyinosine
   Deoxyinosine [boundary] <-> Deoxyinosine [cytosol]

40. t_Deoxyuridine
   Deoxyuridine [boundary] <-> Deoxyuridine [cytosol]

41. t_DRibose
   D-Ribose [boundary] <-> D-Ribose [cytosol]

42. t_GLUM
   GLUM [boundary] <-> GLUM [cytosol]

43. t_Glycerol
   Glycerol [boundary] <-> Glycerol [cytosol]

44. t_GSH
   GSH [boundary] <-> GSH [cytosol]

45. t_Guanine
   Guanine [boundary] <-> Guanine [cytosol]

46. t_Heme
   Heme [boundary] <-> Heme [cytosol]

47. t_Homocysteine
   Homocysteine [boundary] <-> Homocysteine [cytosol]

48. t_HYXN
   HYXN [boundary] <-> HYXN [cytosol]

49. t_Inosine
   Inosine [boundary] <-> Inosine [cytosol]

50. t_LACT
   LACT [boundary] <-> LACT [cytosol]

51. t_LAlanine
   L-Alanine [boundary] <-> L-Alanine [cytosol]

52. t_LArabinose
   L-Arabinose [boundary] <-> L-Arabinose [cytosol]

53. t_LArginine
   L-Arginine [boundary] <-> L-Arginine [cytosol]

54. t_LAsparagine
   L-Asparagine [boundary] <-> L-Asparagine [cytosol]

55. t_LAspartate
   L-Aspartate [boundary] <-> L-Aspartate [cytosol]

56. t_LCysteine
   L-Cysteine [boundary] <-> L-Cysteine [cytosol]

57. t_LGlutamate
   L-Glutamate [boundary] <-> L-Glutamate [cytosol]

58. t_LGlutamine
   L-Glutamine [boundary] <-> L-Glutamine [cytosol]

59. t_LHistidine
   L-Histidine [boundary] <-> L-Histidine [cytosol]

60. t_LInositol
   L-Inositol [boundary] <-> L-Inositol [cytosol]

61. t_LIsoleucine
   L-Isoleucine [boundary] <-> L-Isoleucine [cytosol]

62. t_LLeucine
   L-Leucine [boundary] <-> L-Leucine [cytosol]

63. t_LLysine
   L-Lysine [boundary] <-> L-Lysine [cytosol]

64. t_LMethionine
   L-Methionine [boundary] <-> L-Methionine [cytosol]

65. t_LPhenylalanine
   L-Phenylalanine [boundary] <-> L-Phenylalanine [cytosol]

66. t_LThreonine
   L-Threonine [boundary] <-> L-Threonine [cytosol]

67. t_LTryptophan
   L-Tryptophan [boundary] <-> L-Tryptophan [cytosol]

68. t_LTyrosine
   L-Tyrosine [boundary] <-> L-Tyrosine [cytosol]

69. t_LValine
   L-Valine [boundary] <-> L-Valine [cytosol]

70. t_Maltose
   Maltose [boundary] <-> Maltose [cytosol]

71. t_Niacin
   Niacin [boundary] <-> Niacin [cytosol]

72. t_Ornithine
   Ornithine [boundary] <-> Ornithine [cytosol]

73. t_PPi
   PPi [boundary] <-> PPi [cytosol]

74. t_Pyridoxol
   Pyridoxol [boundary] <-> Pyridoxol [cytosol]

75. t_XAN
   XAN [boundary] <-> XAN [cytosol]

76. t_(R)3Hydroxybutanoate
   (R)-3-Hydroxybutanoate [boundary] <-> (R)-3-Hydroxybutanoate [cytosol]

77. t_5Deoxyadenosine
   5'-Deoxyadenosine [boundary] <-> 5'-Deoxyadenosine [cytosol]

78. t_Acetoacetate
   Acetoacetate [boundary] <-> Acetoacetate [cytosol]

79. t_Citrate
   Citrate [boundary] <-> Citrate [cytosol]

80. t_CysGly
   Cys-Gly [boundary] <-> Cys-Gly [cytosol]

81. t_Glycine
   Glycine [boundary] <-> Glycine [cytosol]

82. t_Glycolaldehyde
   Glycolaldehyde [boundary] <-> Glycolaldehyde [cytosol]

83. t_LProline
   L-Proline [boundary] <-> L-Proline [cytosol]

84. t_Maltohexaose
   Maltohexaose [boundary] <-> Maltohexaose [cytosol]

85. t_NAcetylDglucosamine
   N-Acetyl-D-glucosamine [boundary] <-> N-Acetyl-D-glucosamine [cytosol]

86. t_PM
   PM [boundary] <-> PM [cytosol]

87. t_Putrescine
   Putrescine [boundary] <-> Putrescine [cytosol]

88. t_Pyridoxal
   Pyridoxal [boundary] <-> Pyridoxal [cytosol]

89. t_Riboflavin
   Riboflavin [boundary] <-> Riboflavin [cytosol]

90. t_Sorbitol
   Sorbitol [boundary] <-> Sorbitol [cytosol]

91. t_Spermidine
   Spermidine [boundary] <-> Spermidine [cytosol]

92. t_Sucrose
   Sucrose [boundary] <-> Sucrose [cytosol]

93. t_Taurine
   Taurine [boundary] <-> Taurine [cytosol]

94. t_Thiamin
   Thiamin [boundary] <-> Thiamin [cytosol]

95. t_TRHL
   TRHL [boundary] <-> TRHL [cytosol]

96. t_Uracil
   Uracil [boundary] <-> Uracil [cytosol]

97. t_Uridine
   Uridine [boundary] <-> Uridine [cytosol]

98. t_Mn2+
   Mn2+ [boundary] <-> Mn2+ [cytosol]

99. t_Fumarate
   Fumarate [boundary] <-> Fumarate [cytosol]

100. t_Adenine
   Adenine [boundary] <-> Adenine [cytosol]

101. t_Nicotinamide
   Nicotinamide [boundary] <-> Nicotinamide [cytosol]

102. t_4-Hydroxybenzoate
   4-Hydroxybenzoate [boundary] <-> 4-Hydroxybenzoate [cytosol]

103. t_Co2+
   Co2+ [boundary] <-> Co2+ [cytosol]

104. t_D-Glutamate
   D-Glutamate [boundary] <-> D-Glutamate [cytosol]

105. t_Nitrate
   Nitrate [boundary] <-> Nitrate [cytosol]

106. t_Chorismate
   Chorismate [boundary] <-> Chorismate [cytosol]

107. t_Folate
   Folate [boundary] <-> Folate [cytosol]

108. t_N-Acetyl-D-mannosamine
   N-Acetyl-D-mannosamine [boundary] <-> N-Acetyl-D-mannosamine [cytosol]

109. t_Siroheme
   Siroheme [boundary] <-> Siroheme [cytosol]

110. t_Menaquinone 7
   Menaquinone 7 [boundary] <-> Menaquinone 7 [cytosol]

111. NADH dehydrogenase (menaquinone-7 & 4 protons), EC 1.6.5.3
   NADH [cytosol] + 5 H+ [cytosol] + Menaquinone 7 [cytosol] -> NAD [cytosol] + mql7 [cytosol] + 4 H+ [extracellularC]

112. NADH dehydrogenase (Menaquinone 7 & 2 protons)
   NADH [cytosol] + 3 H+ [cytosol] + Menaquinone 7 [cytosol] -> NAD [cytosol] + mql7 [cytosol] + 2 H+ [extracellularC]

113. t_2-Demethylmenaquinone 8
   2-Demethylmenaquinone 8 [boundary] <-> 2-Demethylmenaquinone 8 [cytosol]

114. NADH dehydrogenase (demethylmenaquinone-8 & 3 protons) (periplasm), EC 1.6.5.3
   NADH [cytosol] + 2-Demethylmenaquinone 8 [cytosol] + H+ [extracellularC] -> NAD [cytosol] + 2-Demethylmenaquinol 8 [cytosol]

115. NADH dehydrogenase (demethylmenaquinone-8 & 2.8 protons), EC 1.6.5.3
   NADH [cytosol] + 3.8 H+ [cytosol] + 2-Demethylmenaquinone 8 [cytosol] -> NAD [cytosol] + 2-Demethylmenaquinol 8 [cytosol] + 2.8 H+ [extracellularC]

116. t_Menaquinone 8
   Menaquinone 8 [boundary] <-> Menaquinone 8 [cytosol]

117. NADH dehydrogenase (menaquinone-8 & 3 protons) (periplasm), EC 1.6.5.3
   NADH [cytosol] + 4 H+ [cytosol] + Menaquinone 8 [cytosol] -> NAD [cytosol] + Menaquinol 8 [cytosol] + 3 H+ [extracellularC]

118. NADH dehydrogenase (menaquinone-8 & 2 protons), EC 1.6.5.3
   NADH [cytosol] + 3 H+ [cytosol] + Menaquinone 8 [cytosol] -> NAD [cytosol] + Menaquinol 8 [cytosol] + 2 H+ [extracellularC]

119. t_Ubiquinone-8
   Ubiquinone-8 [boundary] <-> Ubiquinone-8 [cytosol]

120. t_2-Oxobutyrate
   2-Oxobutyrate [boundary] <-> 2-Oxobutyrate [cytosol]

121. t_3MOP
   3MOP [boundary] <-> 3MOP [cytosol]

122. t_Neu5Ac
   Neu5Ac [boundary] <-> Neu5Ac [cytosol]

123. t_Glycerol-3-phosphate
   Glycerol-3-phosphate [boundary] <-> Glycerol-3-phosphate [cytosol]

124. t_H+
   H+ [boundary] <-> H+ [cytosol]

125. t_indol
   indol [boundary] <-> indol [cytosol]

126. t_Nicotinamide ribonucleotide
   Nicotinamide ribonucleotide [boundary] <-> Nicotinamide ribonucleotide [cytosol]

127. t_PAN
   PAN [boundary] <-> PAN [cytosol]

128. t_Pyridoxal phosphate
   Pyridoxal phosphate [boundary] <-> Pyridoxal phosphate [cytosol]

129. t_Zn2+
   Zn2+ [boundary] <-> Zn2+ [cytosol]

130. t_meso-2,6-Diaminopimelate
   meso-2,6-Diaminopimelate [boundary] <-> meso-2,6-Diaminopimelate [cytosol]

131. t_L-Serine
   L-Serine [boundary] <-> L-Serine [cytosol]

132. t_D-Fructose
   D-Fructose [boundary] <-> D-Fructose [cytosol]

133. t_D-Mannose
   D-Mannose [boundary] <-> D-Mannose [cytosol]

134. t_Oxalate
   Oxalate [boundary] <-> Oxalate [cytosol]

135. t_beta D-Galactose
   beta D-Galactose [boundary] <-> beta D-Galactose [cytosol]

136. t_L-Fucose
   L-Fucose [boundary] <-> L-Fucose [cytosol]

137. t_Starch
   Starch [boundary] <-> Starch [cytosol]

138. t_Amylose
   Amylose [boundary] <-> Amylose [cytosol]

139. t_Isovaleric_acid
   Isovaleric acid [boundary] <-> Isovaleric acid [cytosol]

140. t_H2O2
   H2O2 [boundary] <-> H2O2 [cytosol]

141. t_Nitric_oxide
   NO [boundary] <-> NO [cytosol]

142. NADH dehydrogenase (ubiquinone-8 & 3 protons) (periplasm), EC 1.6.5.3
   NADH [cytosol] + 4 H+ [cytosol] + Ubiquinone-8 [cytosol] -> NAD [cytosol] + Ubiquinol-8 [cytosol] + 3 H+ [extracellularC]

143. NADH:ubiquinone oxidoreductase, EC 1.6.5.3, 1.6.99.3
   QH2 [cytosol] -> Q [cytosol] + 2 H+ [extracellularC]

144. NADH dehydrogenase (ubiquinone-8 & 4 protons), EC 1.6.5.3
   NADH [cytosol] + 5 H+ [cytosol] + Ubiquinone-8 [cytosol] -> NAD [cytosol] + Ubiquinol-8 [cytosol] + 4 H+ [extracellularC]

145. NADH dehydrogenase (methylmenaquinone-7 & 4 protons), EC 1.6.5.3
   NADH [cytosol] + 5 H+ [cytosol] + methylmenaquinone 7 [cytosol] -> NAD [cytosol] + methymenaquinol 7 [cytosol] + 4 H+ [extracellularC]

146. NADH dehydrogenase (ubiquinone-8 & 3.5 protons), EC 1.6.5.3
   NADH [cytosol] + 4.5 H+ [cytosol] + Ubiquinone-8 [cytosol] -> NAD [cytosol] + Ubiquinol-8 [cytosol] + 3.5 H+ [extracellularC]

147. t_Sulfite
   Sulfite [boundary] <-> Sulfite [cytosol]